Organism: Arenaria interpres. Proteins placed by automatic annotation (unreviewed entries).

Sub-pathway: 7,8-dihydroneopterin triphosphate from GTP
Step 1 of 1: GTP cyclohydrolase I (EC 3.5.4.16). Genes: Gch1 (AREINT_R09378, A0A7L0HC65)
  GTP + H2O = 7,8-dihydroneopterin 3'-triphosphate + formate + H(+) [RHEA:17473]

Pathway: 7,8-dihydroneopterin triphosphate biosynthesis (cofactor biosynthesis) in Arenaria interpres.
